Two-component system - Dickeya fangzhongdai DSM 101947
KEGG pathway dfn02020
Organism: Dickeya fangzhongdai DSM 101947 (Prokaryotes > Bacteria > Enterobacteria > Dickeya)
The steps and any description are KEGG's general ones. This genome's genes are matched to them by orthology.
Class: Environmental Information Processing > Signal transduction

Two-component signal transduction systems enable bacteria to sense, respond, and adapt to changes in their environment or in their intracellular state. Each two-component system consists of a sensor protein-histidine kinase (HK) and a response regulator (RR). In the prototypical two-component pathway, the sensor HK phosphorylates its own conserved His residue in response to a signal(s) in the environment. Subsequently, the phosphoryl group of HK is transferred onto a specific Asp residue on the RR. The activated RR can then effect changes in cellular physiology, often by regulating gene expression. Two-component pathways thus often enable cells to sense and respond to stimuli by inducing changes in transcription.

Interactions and regulation (reference wiring, genes placed by orthology):
Orthophosphate is linked to phoR (relation type not given).
phoR activates phoB by phosphorylation.
phoB induces expression of CVE23_21330 [ALP].
Nitrate/Nitrite is linked to CVE23_12560 [narX] (relation type not given).
CVE23_12560 [narX] activates CVE23_12565 [narL] by phosphorylation.
CVE23_12565 [narL] represses expression of CVE23_19910 [frdA], CVE23_19915 [frdB], CVE23_19920 [frdC] and CVE23_19925 [frdD].
CVE23_12565 [narL] induces expression of CVE23_12550 [narG], narH, narJ, narI, fdnG, fdxH and CVE23_08500 [fdnI].
Magnesium cation is linked to CVE23_12085 [phoQ] (relation type not given).
CVE23_12085 [phoQ] activates CVE23_12080 [phoP] by phosphorylation.
Polymyxin B is linked to CVE23_12085 [phoQ] (relation type not given).
Potassium cation is linked to CVE23_20590 [envZ] (relation type not given).
CVE23_20590 [envZ] activates CVE23_20595 [ompR] by phosphorylation.
CVE23_20595 [ompR] induces expression of CVE23_13645 [ompF]/CVE23_13650 [ompF].
D-Glucose 6-phosphate is linked to CVE23_03405 [uhpC] (relation type not given).
CVE23_03405 [uhpC] activates CVE23_03400 [uhpB].
CVE23_03400 [uhpB] activates CVE23_03395 [uhpA] by phosphorylation.
CVE23_03395 [uhpA] induces expression of CVE23_03410 [uhpT].
CVE23_12890 [rstB] activates CVE23_12885 [rstA] by phosphorylation.
CVE23_21410 [cpxA] activates CVE23_21405 [cpxR] by phosphorylation.
CVE23_21405 [cpxR] induces expression of CVE23_16710 [degP] and CVE23_03335 [mzrA].
CVE23_03335 [mzrA] activates CVE23_20590 [envZ].
D-Glucose is linked to the complex of CVE23_06270 [rcsC] + CVE23_17610 [rcsF] (relation type not given).
The complex of CVE23_06270 [rcsC] + CVE23_17610 [rcsF] activates CVE23_06280 [rcsD] by phosphorylation.
CVE23_06280 [rcsD] activates CVE23_06275 [rcsB] by phosphorylation.
csrA induces expression of CVE23_17765 [barA].
CVE23_17765 [barA] activates CVE23_14410 [uvrY] by phosphorylation.
Fe3+ is linked to CVE23_20330 [basS] (relation type not given).
CVE23_20330 [basS] activates CVE23_20325 [basR] by phosphorylation.
CVE23_20325 [basR] induces expression of CVE23_22435 [arnB].
Copper is linked to CVE23_01240 [cusS]/CVE23_03915 [cusS] (relation type not given).
CVE23_01240 [cusS]/CVE23_03915 [cusS] activates CVE23_01235 [cusR]/CVE23_03910 [cusR]/CVE23_12470 [cusR] by phosphorylation.
CVE23_01235 [cusR]/CVE23_03910 [cusR]/CVE23_12470 [cusR] induces expression of CVE23_07005 [cusC], CVE23_07010 [cusF], CVE23_07000 [cusB] and CVE23_06995 [cusA].
CVE23_16045 [baeS] activates CVE23_16050 [baeR] by phosphorylation.
CVE23_16050 [baeR] induces expression of CVE23_16040 [mdtD].
CVE23_16050 [baeR] represses expression of CVE23_03900 [mdtA]/CVE23_16025 [mdtA], CVE23_03905 [mdtB]/CVE23_16030 [mdtB] and CVE23_16035 [mdtC].
L-Noradrenaline/L-Adrenaline activates CVE23_22230 [qseC].
CVE23_22230 [qseC] activates CVE23_22225 [qseB] by phosphorylation.
CVE23_22225 [qseB] induces expression of CVE23_14090 [fliC], fliA, motA, CVE23_14315 [flhD] and CVE23_14310 [flhC].
Potassium cation activates CVE23_06780 [kdpD].
CVE23_06780 [kdpD] activates CVE23_06775 [kdpE] by phosphorylation.
CVE23_06775 [kdpE] induces expression of CVE23_06795 [kdpA], kdpB, CVE23_06785 [kdpC] and kdpF.
Ubiquinone/Menaquinone/2-Demethylmenaquinone inhibits CVE23_01715 [arcB].
CVE23_01715 [arcB] activates CVE23_19275 [arcA] by phosphorylation.
CVE23_05365 [glnD] activates CVE23_16470 [glnB].
CVE23_16470 [glnB] activates CVE23_22110 [glnL].
CVE23_22110 [glnL] activates CVE23_22115 [glnG] by phosphorylation.
CVE23_22115 [glnG] induces expression of glnA.
Nitrogen is linked to CVE23_22110 [glnL] (relation type not given).
L-Noradrenaline/L-Adrenaline is linked to CVE23_22230 [qseC] (relation type not given).
CVE23_22230 [qseC] indirectly activates CVE23_16485 [glrK].
CVE23_16485 [glrK] activates the complex of CVE23_16475 [glrR] + CVE23_01575 [rpoN] by phosphorylation.
The complex of CVE23_14295 [cheA] + CVE23_12820 [aer] group (CVE23_12820 [aer], CVE23_12925 [aer], CVE23_17810 [aer], CVE23_02125 [tsr], CVE23_10960 [tsr], CVE23_12810 [tsr], CVE23_14285 [tsr], CVE23_17880 [tsr], CVE23_18010 [tsr], CVE23_19740 [tsr], CVE23_00375 [tar], CVE23_10145 [tar], CVE23_11450 [tar], CVE23_12320 [tar], CVE23_12325 [tar], CVE23_12645 [tar], CVE23_12940 [tar], CVE23_02605 [trg], CVE23_14325 [trg], CVE23_19315 [trg], CVE23_01960 [mcp], CVE23_02420 [mcp], CVE23_04245 [mcp], CVE23_05750 [mcp], CVE23_06205 [mcp], CVE23_06745 [mcp], CVE23_09735 [mcp], CVE23_09740 [mcp], CVE23_09745 [mcp], CVE23_09750 [mcp], CVE23_09755 [mcp], CVE23_11850 [mcp], CVE23_13980 [mcp], CVE23_14455 [mcp], CVE23_15500 [mcp], CVE23_17980 [mcp], CVE23_18325 [mcp], CVE23_19635 [mcp], CVE23_21475 [mcp], CVE23_21480 [mcp], CVE23_21485 [mcp], CVE23_21490 [mcp], CVE23_21500 [mcp], CVE23_21860 [mcp]) + CVE23_14290 [cheW] activates CVE23_14270 [cheY], CVE23_14275 [cheB] and CVE23_08780 [cheV] by phosphorylation.
CVE23_14275 [cheB] inhibits CVE23_12820 [aer] group by demethylation.
CVE23_14280 [cheR] activates CVE23_12820 [aer] group by methylation.
Citrate is linked to CVE23_10155 [dpiB]/CVE23_15445 [dpiB] (relation type not given).
CVE23_10155 [dpiB]/CVE23_15445 [dpiB] activates dpiA by phosphorylation.
dpiA induces expression of citC, citD, citE, citF, citX and citG.
Fumarate is linked to CVE23_21775 [dcuS] (relation type not given).
CVE23_21775 [dcuS] activates CVE23_21770 [dcuR] by phosphorylation.
CVE23_21770 [dcuR] induces expression of CVE23_08245 [dcuB].
Pyruvate activates CVE23_17210 [btsS]/CVE23_20720 [btsS].
CVE23_17210 [btsS]/CVE23_20720 [btsS] activates CVE23_17205 [btsR] by phosphorylation.
CVE23_17205 [btsR] induces expression of CVE23_17200 [btsT].
Pyruvate activates CVE23_09525 [pyrS].
CVE23_09525 [pyrS] activates CVE23_09530 [pyrR] by phosphorylation.
CVE23_09530 [pyrR] induces expression of CVE23_00155 [oxlT]/CVE23_09535 [oxlT].
CVE23_14240 [flgM] inhibits fliA.

Genes:
phoR (CVE23_05790): two-component system sensor histidine kinase PhoR [K07636; EC 2.7.13.3]
phoB (CVE23_05785): DNA-binding response regulator [K07657]
CVE23_21330: alkaline phosphatase [K01077; EC 3.1.3.1]
CVE23_05795: phosphate ABC transporter substrate-binding protein [K02040]
CVE23_22355: phosphate ABC transporter substrate-binding protein PstS [K02040]
CVE23_12085: two-component system sensor histidine kinase PhoQ [K07637; EC 2.7.13.3]
CVE23_12080: two-component system response regulator PhoP [K07660]
CVE23_20590: two-component system sensor histidine kinase EnvZ [K07638; EC 2.7.13.3]
CVE23_20595: DNA-binding response regulator [K07659]
CVE23_13645: porin [K09476]
CVE23_13650: porin [K09476]
CVE23_21410: two-component system sensor histidine kinase CpxA [K07640; EC 2.7.13.3]
CVE23_21405: DNA-binding response regulator [K07662]
CVE23_03335: modulator protein [K25864]
CVE23_12890: two-component system sensor histidine kinase RstB [K07639; EC 2.7.13.3]
CVE23_12885: two-component system response regulator RstA [K07661]
CVE23_16710: serine endoprotease DegP [K04771; EC 3.4.21.107]
CVE23_16045: two-component system sensor histidine kinase BaeA [K07642; EC 2.7.13.3]
CVE23_16050: two-component system response regulator BaeR [K07664]
CVE23_03900: efflux RND transporter periplasmic adaptor subunit [K07799]
CVE23_16025: multidrug transporter subunit MdtA [K07799]
CVE23_03905: AcrB/AcrD/AcrF family protein [K07788]
CVE23_16030: multidrug transporter subunit MdtB [K07788]
CVE23_16035: multidrug transporter subunit MdtC [K07789]
CVE23_16040: multidrug transporter subunit MdtD [K18326]
CVE23_20330: two-component system sensor histidine kinase BasS [K07643; EC 2.7.13.3]
CVE23_20325: two-component system response regulator BasR [K07771]
CVE23_22435: UDP-4-amino-4-deoxy-L-arabinose aminotransferase [K07806; EC 2.6.1.87]
CVE23_01240: two-component sensor histidine kinase [K07644; EC 2.7.13.3]
CVE23_03915: two-component sensor histidine kinase [K07644; EC 2.7.13.3]
CVE23_01235: DNA-binding response regulator [K07665]
CVE23_03910: DNA-binding response regulator [K07665]
CVE23_12470: DNA-binding response regulator [K07665]
CVE23_07005: TolC family protein [K07796]
CVE23_07010: cobalt transporter [K07810]
CVE23_07000: efflux RND transporter periplasmic adaptor subunit [K07798]
CVE23_06995: CusA/CzcA family heavy metal efflux RND transporter [K07787]
CVE23_22230: two-component system sensor histidine kinase QseC [K07645; EC 2.7.13.3]
CVE23_22225: DNA-binding response regulator [K07666]
CVE23_14315: flagellar transcriptional regulator FlhD [K02403]
CVE23_14310: flagellar transcriptional regulator FlhC [K02402]
CVE23_14090: flagellin FliC [K02406]
fliA (CVE23_14055): RNA polymerase sigma factor FliA [K02405]
motA (CVE23_14305): flagellar motor stator protein MotA [K02556]
CVE23_06780: two-component system sensor histidine kinase KdbD [K07646; EC 2.7.13.3]
CVE23_06775: two-component system response regulator KdpE [K07667]
CVE23_06795: potassium-transporting ATPase subunit KdpA [K01546]
kdpB (CVE23_06790): K(+)-transporting ATPase subunit B [K01547; EC 7.2.2.6]
CVE23_06785: potassium-transporting ATPase subunit C [K01548]
kdpF (CVE23_06800): K(+)-transporting ATPase subunit F [K01545]
CVE23_01715: aerobic respiration two-component sensor histidine kinase ArcB [K07648; EC 2.7.13.3]
CVE23_19275: two-component system response regulator ArcA [K07773]
CVE23_00005: chromosomal replication initiator protein DnaA [K02313]
CVE23_00565: alanine-phosphoribitol ligase [K03367; EC 6.1.1.13]
CVE23_00570: alanine-phosphoribitol ligase [K03367; EC 6.1.1.13]
CVE23_17240: D-alanine--poly(phosphoribitol) ligase [K03367; EC 6.1.1.13]
CVE23_17245: membrane-bound O-acyltransferase [K03739]
CVE23_17235: acyl carrier protein [K14188; EC 6.1.1.13]
CVE23_17250: DltD [K03740]
CVE23_18710: TonB-dependent siderophore receptor [K19611]
CVE23_10155: sensor histidine kinase [K07700; EC 2.7.13.3]
CVE23_15445: sensor histidine kinase [K07700; EC 2.7.13.3]
dpiA (CVE23_10150): response regulator [K07702]
citC (CVE23_10170): [citrate (pro-3S)-lyase] ligase [K01910; EC 6.2.1.22]
citD (CVE23_10175): citrate lyase acyl carrier protein [K01646]
citE (CVE23_10180): citrate (pro-3S)-lyase subunit beta [K01644; EC 4.1.3.34]
citF (CVE23_10185): citrate lyase subunit alpha [K01643; EC 2.8.3.10]
citX (CVE23_10190): citrate lyase holo-[acyl-carrier protein] synthase [K05964; EC 2.7.7.61]
citG (CVE23_10195): triphosphoribosyl-dephospho-CoA synthase CitG [K05966; EC 2.4.2.52]
CVE23_21775: two-component system sensor histidine kinase DcuS [K07701; EC 2.7.13.3]
CVE23_21770: two-component system response regulator DcuR [K07703]
CVE23_08245: anaerobic C4-dicarboxylate transporter [K07792]
CVE23_08940: NAD-dependent malic enzyme [K00027; EC 1.1.1.38]
CVE23_21765: malate permease [K11616]
CVE23_17210: sensor histidine kinase [K27882; EC 2.7.13.3]
CVE23_20720: sensor histidine kinase [K27882; EC 2.7.13.3]
CVE23_17205: two-component system response regulator YehT [K27883]
CVE23_17200: carbon starvation protein A [K23676]
CVE23_09525: sensor histidine kinase [K27884; EC 2.7.13.3]
CVE23_09530: DNA-binding response regulator [K27885]
CVE23_00155: MFS transporter [K08177]
CVE23_09535: oxalate/formate antiport family MFS transporter [K08177]
CVE23_12560: nitrate/nitrite two-component system sensor histidine kinase NarX [K07673; EC 2.7.13.3]
CVE23_12565: two-component system response regulator NarL [K07684]
CVE23_12550: nitrate reductase subunit alpha [K00370; EC 1.7.5.1, 1.7.99.-]
narH (CVE23_12545): nitrate reductase subunit beta [K00371; EC 1.7.5.1, 1.7.99.-]
narI (CVE23_12535): respiratory nitrate reductase subunit gamma [K00374; EC 1.7.5.1, 1.7.99.-]
narJ (CVE23_12540): nitrate reductase molybdenum cofactor assembly chaperone [K00373]
fdnG (CVE23_08490): formate dehydrogenase-N subunit alpha [K08348; EC 1.17.5.3]
fdxH (CVE23_08495): formate dehydrogenase subunit beta [K08349]
CVE23_08500: formate dehydrogenase subunit gamma [K08350]
CVE23_19910: fumarate reductase (quinol) flavoprotein subunit [K00244; EC 1.3.5.1]
CVE23_19915: succinate dehydrogenase/fumarate reductase iron-sulfur subunit [K00245; EC 1.3.5.1]
CVE23_19920: fumarate reductase subunit FrdC [K00246]
CVE23_19925: fumarate reductase subunit FrdD [K00247]
CVE23_03405: MFS transporter family glucose-6-phosphate receptor UhpC [K07783]
CVE23_03400: signal transduction histidine-protein kinase/phosphatase UhpB [K07675; EC 2.7.13.3]
CVE23_03395: transcriptional regulator UhpA [K07686]
CVE23_03410: hexose-6-phosphate:phosphate antiporter [K07784]
CVE23_17610: Rcs stress response system protein RcsF [K06080]
CVE23_06270: two-component system sensor histidine kinase RcsC [K07677; EC 2.7.13.3]
CVE23_06280: phosphotransferase RcsD [K07676; EC 2.7.13.3]
CVE23_06275: transcriptional regulator RcsB [K07687]
CVE23_17765: two-component sensor histidine kinase BarA [K07678; EC 2.7.13.3]
CVE23_14410: two-component system response regulator UvrY [K07689]
csrA (CVE23_17075): carbon storage regulator [K03563]
CVE23_15995: hypothetical protein [K27078]
CVE23_05365: [protein-PII] uridylyltransferase [K00990; EC 2.7.7.59]
CVE23_16470: nitrogen regulatory protein P-II [K04751]
CVE23_22110: nitrogen regulation protein NR(II) [K07708; EC 2.7.13.3]
CVE23_22115: nitrogen regulation protein NR(I) [K07712]
glnA (CVE23_22105): glutamine synthetase [K01915; EC 6.3.1.2]
nifA (CVE23_19650): nif-specific transcriptional activator NifA [K02584]
CVE23_21665: dicarboxylate/amino acid:cation symporter [K11103]
CVE23_01575: RNA polymerase sigma-54 factor [K03092]
CVE23_16485: sensor histidine kinase [K07711; EC 2.7.13.3]
CVE23_16475: two-component system response regulator GlrR [K07715]
CVE23_14680: hydrogenase 2 small subunit [K06282; EC 1.12.99.6]
CVE23_14665: hydrogenase 2 large subunit [K06281; EC 1.12.99.6]
CVE23_14280: protein-glutamate O-methyltransferase CheR [K00575; EC 2.1.1.80]
CVE23_01960: hypothetical protein [K03406]
CVE23_02420: methyl-accepting chemotaxis protein [K03406]
CVE23_04245: hypothetical protein [K03406]
CVE23_05750: chemotaxis protein [K03406]
CVE23_06205: chemotaxis protein [K03406]
CVE23_06745: methyl-accepting chemotaxis protein [K03406]
CVE23_09735: methyl-accepting chemotaxis protein [K03406]
CVE23_09740: methyl-accepting chemotaxis protein [K03406]
CVE23_09745: methyl-accepting chemotaxis protein [K03406]
CVE23_09750: methyl-accepting chemotaxis protein [K03406]
CVE23_09755: methyl-accepting chemotaxis protein [K03406]
CVE23_11850: cellobiose phosphorylase [K03406]
CVE23_13980: methyl-accepting chemotaxis protein [K03406]
CVE23_14455: methyl-accepting chemotaxis protein [K03406]
CVE23_15500: methyl-accepting chemotaxis protein [K03406]
CVE23_17980: methyl-accepting chemotaxis protein [K03406]
CVE23_18325: methyl-accepting chemotaxis protein [K03406]
CVE23_19635: methyl-accepting chemotaxis protein [K03406]
CVE23_21475: methyl-accepting chemotaxis protein [K03406]
CVE23_21480: methyl-accepting chemotaxis protein [K03406]
CVE23_21485: methyl-accepting chemotaxis protein [K03406]
CVE23_21490: methyl-accepting chemotaxis protein [K03406]
CVE23_21500: methyl-accepting chemotaxis protein [K03406]
CVE23_21860: chemotaxis protein [K03406]
CVE23_02125: methyl-accepting chemotaxis protein [K05874]
CVE23_10960: methyl-accepting chemotaxis protein [K05874]
CVE23_12810: methyl-accepting chemotaxis protein II [K05874]
CVE23_14285: methyl-accepting chemotaxis protein [K05874]
CVE23_17880: methyl-accepting chemotaxis protein [K05874]
CVE23_18010: methyl-accepting chemotaxis protein [K05874]
CVE23_19740: chemotaxis protein [K05874]
CVE23_00375: methyl-accepting chemotaxis protein [K05875]
CVE23_10145: hypothetical protein [K05875]
CVE23_11450: hypothetical protein [K05875]
CVE23_12320: methyl-accepting chemotaxis protein [K05875]
CVE23_12325: methyl-accepting chemotaxis protein [K05875]
CVE23_12645: methyl-accepting chemotaxis protein [K05875]
CVE23_12940: methyl-accepting chemotaxis protein [K05875]
CVE23_02605: methyl-accepting chemotaxis protein [K05876]
CVE23_14325: methyl-accepting chemotaxis protein [K05876]
CVE23_19315: methyl-accepting chemotaxis protein [K05876]
CVE23_12820: hypothetical protein [K03776]
CVE23_12925: chemotaxis protein [K03776]
CVE23_17810: hypothetical protein [K03776]
CVE23_14290: chemotaxis protein CheW [K03408]
CVE23_14295: chemotaxis protein CheA [K03407; EC 2.7.13.3]
CVE23_14270: chemotaxis protein CheY [K03413]
CVE23_14275: chemotaxis response regulator protein-glutamate methylesterase [K03412; EC 3.1.1.61, 3.5.1.44]
CVE23_08780: chemotaxis protein CheV [K03415]
artP (CVE23_06615): amino acid ABC transporter ATP-binding protein [K10004; EC 7.4.2.1]
CVE23_06620: amino acid ABC transporter permease [K10002]
CVE23_06625: amino acid ABC transporter permease [K10003]
CVE23_06630: glutamate/aspartate ABC transporter substrate-binding protein [K10001]
CVE23_20415: cAMP-activated global transcriptional regulator CRP [K10914]
CVE23_06890: cytochrome bd-I ubiquinol oxidase subunit I [K00425; EC 7.1.1.7]
CVE23_09010: cytochrome ubiquinol oxidase subunit I [K00425; EC 7.1.1.7]
cydB (CVE23_06895): cytochrome d ubiquinol oxidase subunit II [K00426; EC 7.1.1.7]
cydB (CVE23_09015): cytochrome d ubiquinol oxidase subunit II [K00426; EC 7.1.1.7]
CVE23_06900: cytochrome bd-I oxidase subunit CydX [K00424; EC 7.1.1.7]
CVE23_01785: outer membrane channel protein TolC [K12340]
CVE23_04945: hypothetical protein [K12340]
CVE23_07125: polysaccharide export protein Wza [K01991]
CVE23_07130: protein tyrosine phosphatase [K25307; EC 3.1.3.48]
CVE23_07135: tyrosine-protein kinase Wzc [K16692; EC 2.7.10.3]
CVE23_21010: UDP-N-acetylglucosamine 2-epimerase (non-hydrolyzing) [K01791; EC 5.1.3.14]
CVE23_21005: UDP-N-acetyl-D-mannosamine dehydrogenase [K02472; EC 1.1.1.336]
CVE23_09410: acyl-CoA thioesterase [K01051; EC 3.1.1.11]
CVE23_16465: pectinesterase A [K01051; EC 3.1.1.11]
CVE23_14355: endoglucanase [K01179; EC 3.2.1.4]
CVE23_03705: RNA polymerase subunit sigma-24 [K23514]
CVE23_04050: RNA polymerase subunit sigma [K23514]
CVE23_03700: iron dicitrate transport regulator FecR [K07165]
CVE23_04055: iron dicitrate transport regulator FecR [K07165]
CVE23_14240: anti-sigma-28 factor FlgM [K02398]
